Organism: Neptunicella marina. Proteins placed by automatic annotation (unreviewed entries).

Sub-pathway: L-homoserine from L-aspartate
Step 1 of 3: aspartate kinase (EC 2.7.2.4). Genes: lysC (H8B19_04525, A0A8J6M0Y9)
  L-aspartate + ATP = 4-phospho-L-aspartate + ADP [RHEA:23776]
Step 1 of 3: aspartate kinase (EC 2.7.2.4); homoserine dehydrogenase (EC 1.1.1.3). Genes: thrA (H8B19_18140, A0A8J6J1D8)
  L-aspartate + ATP = 4-phospho-L-aspartate + ADP [RHEA:23776]
  L-homoserine + NAD(+) = L-aspartate 4-semialdehyde + NADH + H(+) [RHEA:15757]
  L-homoserine + NADP(+) = L-aspartate 4-semialdehyde + NADPH + H(+) [RHEA:15761]
Step 2 of 3: aspartate-semialdehyde dehydrogenase (EC 1.2.1.11). Genes: asd (H8B19_01420, A0A8J6IRP9)
  L-aspartate 4-semialdehyde + phosphate + NADP(+) = 4-phospho-L-aspartate + NADPH + H(+) [RHEA:24284]
Step 3 of 3: homoserine dehydrogenase (EC 1.1.1.3). Genes: H8B19_05570 (A0A8J6LYG0)
  L-homoserine + NAD(+) = L-aspartate 4-semialdehyde + NADH + H(+) [RHEA:15757]

Sub-pathway: O-succinyl-L-homoserine from L-homoserine
Step 1 of 1: homoserine O-succinyltransferase (EC 2.3.1.46). Genes: metA (H8B19_04350, A0A8J6IT20)
  L-homoserine + succinyl-CoA = O-succinyl-L-homoserine + CoA [RHEA:22008]

Pathway: L-methionine biosynthesis via de novo pathway (amino-acid biosynthesis) in Neptunicella marina.
